Oxidative phosphorylation in Colletotrichum spinosum

Class: Energy metabolism. Proteins placed by automatic annotation (unreviewed entries).

Other members. Genes: COX9 (C8035_v007086, A0A4R8PTD7), C8035_v008548 (A0A4R8Q2D6), C8035_v012136 (A0A4R8Q4Z3)
